Benzoate degradation - Actinomyces massiliensis
KEGG pathway amas00362
Organism: Actinomyces massiliensis (Prokaryotes > Bacteria > Actinomycetota > Actinomyces)
Derived from the reference map by orthology, which does not show that the pathway is active here.
Class: Metabolism > Xenobiotics biodegradation and metabolism

Reactions
  2-Carboxy-2,5-dihydro-5-oxofuran-2-acetate <=> 2-Oxo-2,3-dihydrofuran-5-acetate. 2-Carboxy-2,5-dihydro-5-oxofuran-2-acetate <=> 2-Oxo-2,3-dihydrofuran-5-acetate + CO2 (R03470, EC 4.1.1.44). Catalysed by 4-carboxymuconolactone decarboxylase: QU670_04085, QU670_14590.
  Benzoate => Benzoyl-CoA. ATP + Benzoate + CoA <=> AMP + Diphosphate + Benzoyl-CoA (R01422, EC 6.2.1.25). Catalysed by benzoate-CoA ligase: QU670_04535.
